Photosystem I in Methylocystis SC2

Genome GCF_000304315.1 (Alphaproteobacteria); 2 of 17 orthologous groups present.

- Ycf3, Photosystem I assembly protein Ycf3, contains TPR repeats (COG5713): BN69_RS16435 (WP_014892774.1, 316 aa)
- Ycf37, Photosystem I assembly protein Ycf37, contains TPR repeats (COG5714): BN69_RS16435 (WP_014892774.1, 316 aa)
Not found in this genome: PsaA (COG5701), PsaB (COG5702), PsaC (COG5703), PsaD (COG5704), PsaE (COG5705), PsaF (COG5706), PsaI (COG5707), PsaJ (COG5708), PsaK (COG5709), PsaL (COG5710), PsaM (COG5711), Ycf4 (COG5712), Ycf33 (COG5715), LHCA5 (COG5743), PsaX (COG5745)
